Tetrahydrofolate interconversion in Aggregatimonas sangjinii

Class: One-carbon metabolism. Proteins placed by automatic annotation (unreviewed entries).

Member: glycine hydroxymethyltransferase (EC 2.1.2.1). Genes: glyA (FGM00_08970, A0A5B7SNK5)
  (6R)-5,10-methylene-5,6,7,8-tetrahydrofolate + glycine + H2O = (6S)-5,6,7,8-tetrahydrofolate + L-serine [RHEA:15481]
Member: methylenetetrahydrofolate reductase (NADH) (EC 1.5.1.54); methylenetetrahydrofolate reductase [NAD(P)H] (EC 1.5.1.20). Genes: metF (FGM00_02315, A0A5B7SKJ7)
  (6S)-5-methyl-5,6,7,8-tetrahydrofolate + NAD(+) = (6R)-5,10-methylene-5,6,7,8-tetrahydrofolate + NADH + H(+) [RHEA:19821]
Member: methenyltetrahydrofolate cyclohydrolase (EC 3.5.4.9); methylenetetrahydrofolate dehydrogenase (NADP(+)) (EC 1.5.1.5). Genes: folD (FGM00_13240, A0A5B7SVJ4)
  (6R)-5,10-methenyltetrahydrofolate + H2O = (6R)-10-formyltetrahydrofolate + H(+) [RHEA:23700]
  (6R)-5,10-methylene-5,6,7,8-tetrahydrofolate + NADP(+) = (6R)-5,10-methenyltetrahydrofolate + NADPH [RHEA:22812]
